A KEGG organism pathway
Organism: Tardiphaga alba (Prokaryotes > Bacteria > Alphaproteobacteria > Tardiphaga)
Derived from the reference map by orthology, which does not show that the pathway is active here.

[Reaction sequence 1]
Step 1: Pantothenate => D-4'-Phosphopantothenate. ATP + Pantothenate <=> ADP + D-4'-Phosphopantothenate (R03018, EC 2.7.1.33). Catalysed by type I pantothenate kinase: RPMA_01055.
Step 2: D-4'-Phosphopantothenate => (R)-4'-Phosphopantothenoyl-L-cysteine. CTP + D-4'-Phosphopantothenate + L-Cysteine <=> CMP + Diphosphate + (R)-4'-Phosphopantothenoyl-L-cysteine (R04231, EC 6.3.2.5). Catalysed by phosphopantothenoylcysteine decarboxylase / phosphopantothenate---cysteine ligase: coaBC (RPMA_01620).
Step 3: (R)-4'-Phosphopantothenoyl-L-cysteine => Pantetheine 4'-phosphate. (R)-4'-Phosphopantothenoyl-L-cysteine <=> Pantetheine 4'-phosphate + CO2 (R03269, EC 4.1.1.36). Catalysed by phosphopantothenoylcysteine decarboxylase / phosphopantothenate---cysteine ligase: coaBC.
Step 4: Pantetheine 4'-phosphate <=> Dephospho-CoA. ATP + Pantetheine 4'-phosphate <=> Diphosphate + Dephospho-CoA (R03035, EC 2.7.7.3). Catalysed by pantetheine-phosphate adenylyltransferase: RPMA_15585.
Step 5: Dephospho-CoA => CoA. ATP + Dephospho-CoA <=> ADP + CoA (R00130, EC 2.7.1.24). Catalysed by dephospho-CoA kinase: RPMA_00980.

[Reaction sequence 2 (genes listed for only part of it)]
Step 1: L-Valine <=> 3-Methyl-2-oxobutanoic acid. L-Valine + 2-Oxoglutarate <=> 3-Methyl-2-oxobutanoic acid + L-Glutamate (R01214, EC 2.6.1.42). Catalysed by branched-chain amino acid aminotransferase: RPMA_22140.
Step 2: 3-Methyl-2-oxobutanoic acid => 2-Dehydropantoate. 5,10-Methylenetetrahydrofolate + 3-Methyl-2-oxobutanoic acid + H2O <=> Tetrahydrofolate + 2-Dehydropantoate (R01226, EC 2.1.2.11). Catalysed by 3-methyl-2-oxobutanoate hydroxymethyltransferase: panB (RPMA_13120).
Step 3: 2-Dehydropantoate <=> (R)-Pantoate. (R)-Pantoate + NADP+ <=> 2-Dehydropantoate + NADPH + H+ (R02472, EC 1.1.1.169). Catalysed by 2-dehydropantoate 2-reductase: panE (RPMA_00750), RPMA_06570, RPMA_11145, RPMA_13395.
Step 4: New starting compound: L-Aspartate => beta-Alanine. Reaction R00489. No gene is listed for this step.
Step 5: (R)-Pantoate + beta-Alanine => Pantothenate. ATP + (R)-Pantoate + beta-Alanine <=> AMP + Diphosphate + Pantothenate (R02473, EC 6.3.2.1). Catalysed by pantoate--beta-alanine ligase: RPMA_17345.

[Further reactions]
3-Aminopropanal => beta-Alanine. 3-Aminopropanal + NAD+ + H2O <=> beta-Alanine + NADH + H+ (R00904, EC 1.2.1.3). Catalysed by aldehyde dehydrogenase (NAD+): RPMA_08110, RPMA_08120, RPMA_10335.
Pantetheine 4'-phosphate <=> Dephospho-CoA. Dephospho-CoA + H2O <=> Pantetheine 4'-phosphate + AMP (R03036, EC 3.6.1.9). Catalysed by nucleoside triphosphate diphosphatase: RPMA_14865.
CoA + Apo-[acyl-carrier protein] => Acyl-carrier protein + Adenosine 3',5'-bisphosphate. CoA + Apo-[acyl-carrier protein] <=> Adenosine 3',5'-bisphosphate + Acyl-carrier protein (R01625, EC 2.7.8.7). Catalysed by holo-[acyl-carrier protein] synthase: RPMA_16885.
Pyruvate => (S)-2-Acetolactate. (S)-2-Acetolactate + CO2 <=> 2 Pyruvate (R00226, EC 2.2.1.6). Catalysed by acetolactate synthase I/II/III large subunit: RPMA_08045, RPMA_09410, RPMA_20190; acetolactate synthase I/III small subunit: ilvN (RPMA_09415).
(S)-2-Acetolactate => (R)-2,3-Dihydroxy-3-methylbutanoate. (R)-2,3-Dihydroxy-3-methylbutanoate + NADP+ <=> (S)-2-Acetolactate + NADPH + H+ (R04439, EC 1.1.1.86). Catalysed by ketol-acid reductoisomerase: ilvC (RPMA_09440).
(R)-2,3-Dihydroxy-3-methylbutanoate => 3-Methyl-2-oxobutanoic acid. (R)-2,3-Dihydroxy-3-methylbutanoate <=> 3-Methyl-2-oxobutanoic acid + H2O (R04441, EC 4.2.1.9). Catalysed by dihydroxy-acid dehydratase: RPMA_07745, ilvD (RPMA_25995).
3-Ureidopropionate => beta-Alanine. 3-Ureidopropionate + H2O <=> beta-Alanine + CO2 + Ammonia (R00905, EC 3.5.1.6). Catalysed by beta-ureidopropionase / N-carbamoyl-L-amino-acid hydrolase: RPMA_05830, RPMA_07215, RPMA_21135.
Pantetheine => Pantetheine 4'-phosphate. ATP + Pantetheine <=> ADP + Pantetheine 4'-phosphate (R02971, EC 2.7.1.33). Catalysed by type I pantothenate kinase: RPMA_01055.
N-((R)-Pantothenoyl)-L-cysteine => (R)-4'-Phosphopantothenoyl-L-cysteine. ATP + N-((R)-Pantothenoyl)-L-cysteine <=> ADP + (R)-4'-Phosphopantothenoyl-L-cysteine (R04391, EC 2.7.1.33). Catalysed by type I pantothenate kinase: RPMA_01055.

Name of this pathway: Pantothenate and CoA biosynthesis - Tardiphaga alba
KEGG pathway talz00770
Class: Metabolism > Metabolism of cofactors and vitamins

[Modules complete in this genome]
Valine/isoleucine biosynthesis, pyruvate => valine / 2-oxobutanoate => isoleucine (M00019)
Coenzyme A biosynthesis, pantothenate => CoA (M00120)
